Lanosterol biosynthesis in Rhamnella rubrinervis

Class: Terpene metabolism. Proteins placed by automatic annotation (unreviewed entries).

Sub-pathway: lanosterol from farnesyl diphosphate
Step 1 of 3: squalene synthase (EC 2.5.1.21). Genes: FNV43_RR22870 (A0A8K0GSV4)
  2 (2E,6E)-farnesyl diphosphate + NADPH + H(+) = squalene + 2 diphosphate + NADP(+) [RHEA:32295]
  2 (2E,6E)-farnesyl diphosphate + NADH + H(+) = squalene + 2 diphosphate + NAD(+) [RHEA:32299]
Step 2 of 3: squalene monooxygenase (EC 1.14.14.17). Genes: FNV43_RR21669 (A0A8K0DV16), FNV43_RR17371 (A0A8K0E2G4), FNV43_RR12667 (A0A8K0H7R1)
  squalene + reduced [NADPH--hemoprotein reductase] + O2 = (S)-2,3-epoxysqualene + oxidized [NADPH--hemoprotein reductase] + H2O + H(+) [RHEA:25282]
